Pathway: Other types of O-glycan biosynthesis - Georgenia yuyongxinii
KEGG pathway gyu00514
Organism: Georgenia yuyongxinii (Prokaryotes > Bacteria > Actinomycetota > Georgenia)
Genes are placed on KEGG's reference pathway by orthology. The organism may not use every step.
Class: Metabolism > Glycan biosynthesis and metabolism

[Reactions]
- Dolichyl phosphate D-mannose + [Protein]-L-serine <=> Dolichyl phosphate + G13027 (R07620, EC 2.4.1.109). Catalysed by dolichyl-phosphate-mannose-protein mannosyltransferase: FE374_03895.
